L-leucine biosynthesis in Pseudomonas saudiphocaensis

Class: Amino-acid biosynthesis. Proteins placed by automatic annotation (unreviewed entries).

Sub-pathway: L-leucine from 3-methyl-2-oxobutanoate
Step 1 of 4: 2-isopropylmalate synthase (EC 2.3.3.13). Genes: leuA (BN1079_00854, A0A078LT89), leuA (BN1079_03296, A0A078LZZ4)
  3-methyl-2-oxobutanoate + acetyl-CoA + H2O = (2S)-2-isopropylmalate + CoA + H(+) [RHEA:21524]
Step 2 of 4: 3-isopropylmalate dehydratase (EC 4.2.1.33). Genes: leuC (BN1079_01146, A0A078LMS4), leuC (BN1079_00573, A0A078LPM5), leuD (BN1079_00572, A0A078LQ99), leuD (BN1079_01145, A0A078LU39)
  (2R,3S)-3-isopropylmalate = (2S)-2-isopropylmalate [RHEA:32287]
Step 3 of 4: 3-isopropylmalate dehydrogenase (EC 1.1.1.85). Genes: leuB (BN1079_01144, A0A078LVF5)
  (2R,3S)-3-isopropylmalate + NAD(+) = 4-methyl-2-oxopentanoate + CO2 + NADH [RHEA:32271]
Step 4 of 4: branched-chain-amino-acid transaminase (EC 2.6.1.42). Genes: ilvE (BN1079_01980, A0A078LXL8)
  L-isoleucine + 2-oxoglutarate = (S)-3-methyl-2-oxopentanoate + L-glutamate [RHEA:24801]
  L-valine + 2-oxoglutarate = 3-methyl-2-oxobutanoate + L-glutamate [RHEA:24813]
  L-leucine + 2-oxoglutarate = 4-methyl-2-oxopentanoate + L-glutamate [RHEA:18321]
